# Valine, leucine and isoleucine degradation - Thermincola carboxydiphila
KEGG pathway tjr00280
Organism: Thermincola carboxydiphila (Prokaryotes > Bacteria > Clostridia > Thermincola)
The steps and any description are KEGG's general ones. This genome's genes are matched to them by orthology.
Class: Metabolism > Amino acid metabolism

Reactions:
* L-Leucine <=> 4-Methyl-2-oxopentanoate. L-Leucine + 2-Oxoglutarate <=> 4-Methyl-2-oxopentanoate + L-Glutamate (R01090, EC 2.6.1.42). Catalysed by branched-chain amino acid aminotransferase: TherJR_0358, TherJR_2969.
* L-Valine <=> 3-Methyl-2-oxobutanoic acid. L-Valine + 2-Oxoglutarate <=> 3-Methyl-2-oxobutanoic acid + L-Glutamate (R01214, EC 2.6.1.42). Catalysed by branched-chain amino acid aminotransferase: TherJR_0358, TherJR_2969.
* L-Isoleucine <=> (S)-3-Methyl-2-oxopentanoic acid. L-Isoleucine + 2-Oxoglutarate <=> (S)-3-Methyl-2-oxopentanoic acid + L-Glutamate (R02199, EC 2.6.1.42). Catalysed by branched-chain amino acid aminotransferase: TherJR_0358, TherJR_2969.
